A KEGG organism pathway
Organism: Cronobacter condimenti (Prokaryotes > Bacteria > Enterobacteria > Cronobacter)
The steps and any description are KEGG's general ones. This genome's genes are matched to them by orthology.

[Reactions]
- L-Tyrosine <=> 3-(4-Hydroxyphenyl)pyruvate. L-Tyrosine + 2-Oxoglutarate <=> 3-(4-Hydroxyphenyl)pyruvate + L-Glutamate (R00734, EC 2.6.1.1, 2.6.1.57, 2.6.1.9). Catalysed by aspartate aminotransferase: AFK62_07110; histidinol-phosphate aminotransferase: AFK62_12475; aromatic-amino-acid transaminase: AFK62_17840.
- Prephenate => 3-(4-Hydroxyphenyl)pyruvate. Prephenate + NAD+ <=> 3-(4-Hydroxyphenyl)pyruvate + CO2 + NADH + H+ (R01728, EC 1.3.1.12). Catalysed by chorismate mutase / prephenate dehydrogenase: tyrA (AFK62_15135).

The pathway described above: Novobiocin biosynthesis - Cronobacter condimenti
KEGG pathway ccon00401
Class: Metabolism > Biosynthesis of other secondary metabolites
